UMP biosynthesis via de novo pathway in Cryptococcus amylolentus CBS 6039

Class: Pyrimidine metabolism. Proteins placed by automatic annotation (unreviewed entries).

Sub-pathway: (S)-dihydroorotate from bicarbonate
Step 2 of 3: aspartate carbamoyltransferase (EC 2.1.3.2); carbamoyl-phosphate synthase (glutamine-hydrolyzing) (EC 6.3.5.5); carbamoyl-phosphate synthase (ammonia) (EC 6.3.4.16); glutaminase (EC 3.5.1.2). Genes: L202_01231 (A0A1E3I2W3)
  carbamoyl phosphate + L-aspartate = N-carbamoyl-L-aspartate + phosphate + H(+) [RHEA:20013]
  hydrogencarbonate + L-glutamine + 2 ATP + H2O = carbamoyl phosphate + L-glutamate + 2 ADP + phosphate + 2 H(+) [RHEA:18633]
  hydrogencarbonate + NH4(+) + 2 ATP = carbamoyl phosphate + 2 ADP + phosphate + 2 H(+) [RHEA:18029]
  L-glutamine + H2O = L-glutamate + NH4(+) [RHEA:15889]

Sub-pathway: orotate from (S)-dihydroorotate (quinone route)
Step 1 of 1: dihydroorotate dehydrogenase (quinone) (EC 1.3.5.2). Genes: L202_00343 (A0A1E3I6P4)
  (S)-dihydroorotate + a quinone = orotate + a quinol [RHEA:30187]

Sub-pathway: UMP from orotate
Step 2 of 2: orotidine-5'-phosphate decarboxylase (EC 4.1.1.23). Genes: L202_03315 (A0A1E3HT39)
  orotidine 5'-phosphate + H(+) = UMP + CO2 [RHEA:11596]

Not placed at a step:
Other members. Genes: L202_04695 (A0A1E3HME5), L202_01040 (A0A1E3I4L0)
